# Tight junction - Chaetura pelagica (chimney swift)
KEGG pathway cpea04530
Organism: Chaetura pelagica (chimney swift) (Eukaryotes > Animals > Birds > other Neoaves)
Genes are placed on KEGG's reference pathway by orthology. The organism may not use every step.
Class: Cellular Processes > Cellular community - eukaryotes

Tight junctions (TJs) are essential for establishing a selectively permeable barrier to diffusion through the paracellular space between neighboring cells. TJs are composed of at least three types of transmembrane protein -occludin, claudin and junctional adhesion molecules (JAMs)- and a cytoplasmic 'plaque' consisting of many different proteins that form large complexes. These are proposed to be involved in junction assembly, barrier regulation, cell polarity, gene transcription, and other pathways.

## Interactions and regulation (reference wiring, genes placed by orthology)
- CDC42 activates PARD6G/PARD6B.
- PARD6G/PARD6B binds PALS1 and PRKCI/PRKCZ.
- PRKCI/PRKCZ binds AMOT/AMOTL1/AMOTL2.
- PRKCI/PRKCZ activates PARD3 and LLGL1/LLGL2 by phosphorylation.
- AMOT/AMOTL1/AMOTL2 inhibits ARHGAP17.
- ARHGAP17 inhibits CDC42 and RAC1.
- PARD3 inhibits TIAM1.
- TIAM1 activates RAC1.
- LLGL1/LLGL2 binds DLG1 and 104393380 [SCRIB].
- PALS1 binds MPP4, PATJ and MPDZ.
- PATJ binds AMOT/AMOTL1/AMOTL2.
- MPDZ binds AMOT/AMOTL1/AMOTL2.
- PPP2CA group (PPP2CA, PPP2R2B, PPP2R2A, PPP2R2D, PPP2R2C, 104392855 [PPP2C]) inhibits PRKCI/PRKCZ by dephosphorylation.
- NF2/104384907 [NF2] inhibits AMOT/AMOTL1/AMOTL2.
- CLDN12 group (CLDN12, CLDN19, CLDN1, CLDN16, CLDN14, CLDN10, CLDN11, CLDN23, CLDN18, CLDN2, CLDN20, 104389104 [CLDN], 104390645 [CLDN], 104391011 [CLDN], 104395923 [CLDN], 104387241 [CLDN], 104392420 [CLDN], 104392424 [CLDN], 104387938 [CLDN]) binds CLDN12 group.
- CLDN12 group binds TJP3, PARD3 and TJP1.
- TJP3 binds PATJ.
- TJP1 binds TJAP1.
- TJAP1 binds DLG3.
- TJP1 binds CGNL1.
- OCLN binds OCLN.
- OCLN binds PARD3 and TJP1.
- JAM2/JAM3 binds JAM2/JAM3.
- JAM2/JAM3 binds PARD3 and TJP1.
- POPDC1 binds POPDC1.
- POPDC1 binds TJP1.
- RHOA activates GATA4.
- GATA4 induces expression of CLDN12 group.
- NEDD4/NEDD4L ubiquitinates DLG3.
- 104391629 [MARVELD3] binds 104391629 [MARVELD3].
- 104391629 [MARVELD3] inhibits MAP3K1.
- MAP3K1 activates MAPK10/MAPK8/MAPK9 by phosphorylation.
- MAPK10/MAPK8/MAPK9 activates JUN by phosphorylation.
- JUN induces expression of 104395038 [CD1].
- TJP1 inhibits YBX3.
- CFTR binds TJP1 and NHERF1.
- NHERF1 binds EZR/RDX/MSN.
- EZR/RDX/MSN binds ACTB/ACTL9/ACTG1.
- HSPA4 inhibits TJP1.
- YBX3 activates CCND1.
- YBX3 induces expression of PCNA.
- YBX3 represses expression of ERBB2 and RUNX1.
- Calcium cation activates MAP3K5.
- MAPK10/MAPK8/MAPK9 activates SRC.
- SRC activates TJP1 and OCLN by phosphorylation.
- PRKCE activates EZR/RDX/MSN by phosphorylation.
- TJP1 binds HCLS1/CTTN.
- HCLS1/CTTN binds ACTR2 group (ACTR2, ACTR3, ACTR3B, ARPC5, ARPC3, ARPC1A, ARPC1B, ARPC2), ACTB/ACTL9/ACTG1 and WHAMM.
- PPP2CA group inhibits OCLN by dephosphorylation.
- The complex of ACTR2 group + ACTB/ACTL9/ACTG1 + WHAMM binds ACTR2 group.
- PARD3 activates PATJ.
- IGSF5 binds IGSF5.
- IGSF5 binds MAGI1.
- MAGI1 binds ACTN1/104395873 [ACTN1_4].
- ACTN1/104395873 [ACTN1_4] binds MICALL2.
- MICALL2 binds RAB8A/RAB8B.
- RAPGEF6 activates RAP1A.
- RAP1A indirectly activates ITGB1.
- PRKCI/PRKCZ inhibits FRRS1L by phosphorylation.
- PRKCI/PRKCZ binds PARD6G/PARD6B.
- PRKCI/PRKCZ activates STK11 by phosphorylation.
- FRRS1L activates ARHGEF18.
- ARHGEF18 activates RHOA.
- ARHGEF18 binds PATJ.
- RHOA activates ROCK1/ROCK2.
- ROCK1/ROCK2 activates MYL2.
- STK11 activates PRKAA2 group (PRKAA2, PRKAA1, PRKAB1, PRKAB2, PRKAG2, PRKAG3) by phosphorylation.
- STK11 activates ARHGEF18.
- PRKAA2 group indirectly activates MYL2 by phosphorylation.
- MYL2 activates MYH9 group (MYH9, MYH10, MYH11, MYL9, 104396941 [MYL12], 104396942 [MYL12]).
- ACTB/ACTL9/ACTG1 binds ACTN1/104395873 [ACTN1_4].
- AFDN binds TJP1/TJP2 and RAP1A.
- TJP1/TJP2 binds RAPGEF2.
- RAPGEF2 activates RAP2C.
- RAP2C inhibits RHOA.
- TJP1 binds TUBAL3 group (TUBAL3, TUBA8, 104395057 [TUBA], 104390488 [TUBA], 104387340 [TUBA], 104387341 [TUBA], 104384807 [TUBA], 104398074 [TUBA], 104393492 [TUBA]).
- TUBAL3 group activates CDC42.
- CDC42 activates WHAMM.
- WHAMM binds ACTR2 group and ACTB/ACTL9/ACTG1.
- ACTR2 group binds ACTB/ACTL9/ACTG1.

## Genes
- CLDN12 (104392194): claudin-12 [K06087]
- 104389104: claudin-3-like [K06087]
- CLDN19 (104390643): claudin-19 [K06087]
- 104390645: claudin-16-like [K06087]
- CLDN1 (104390695): claudin-1 [K06087]
- CLDN16 (104390704): claudin-16 [K06087]
- 104391011: claudin-3-like [K06087]
- 104395923: claudin-4-like [K06087]
- CLDN14 (104391182): claudin-14 [K06087]
- CLDN10 (104396493): claudin-10 [K06087]
- CLDN11 (104396745): claudin-11 [K06087]
- CLDN23 (104387182): claudin-23 [K06087]
- 104387241: claudin-22-like [K06087]
- 104392420: claudin-8-like [K06087]
- 104392424: claudin-8-like [K06087]
- 104387938: claudin-15-like [K06087]
- CLDN18 (104397834): claudin-18 isoform X1 [K06087]
- CLDN2 (104388247): claudin-2 [K06087]
- CLDN20 (104388474): claudin-20 [K06087]
- OCLN (104398168): occludin [K06088]
- JAM2 (104386776): junctional adhesion molecule B [K06735]
- JAM3 (104393402): junctional adhesion molecule C [K06785]
- POPDC1 (104394288): LOW QUALITY PROTEIN: blood vessel epicardial substance [K21108]
- CDC42 (104390636): cell division control protein 42 homolog isoform X1 [K04393]
- PARD6G (104389317): partitioning defective 6 homolog gamma [K06093]
- PARD6B (104389724): partitioning defective 6 homolog beta [K06093]
- PALS1 (104397687): MAGUK p55 subfamily member 5 [K06091]
- MPP4 (104397381): MAGUK p55 subfamily member 4 [K21109]
- TJP3 (104393897): tight junction protein ZO-3 [K06097]
- PATJ (104397939): LOW QUALITY PROTEIN: inaD-like protein [K06092]
- MPDZ (104392514): multiple PDZ domain protein [K06095]
- PRKCZ (104395491): protein kinase C zeta type isoform X1 [K18952; EC 2.7.11.13]
- PRKCI (104396766): protein kinase C iota type [K06069; EC 2.7.11.13]
- AMOT (104388298): angiomotin [K16819]
- AMOTL1 (104389512): angiomotin-like protein 1 [K06104]
- AMOTL2 (104392148): angiomotin-like protein 2 [K06104]
- ARHGAP17 (104393137): rho GTPase-activating protein 17 [K20638]
- RAC1 (104393800): ras-related C3 botulinum toxin substrate 1 [K04392]
- 104384907: merlin-like [K16684]
- NF2 (104390371): merlin [K16684]
- LLGL1 (104394023): LOW QUALITY PROTEIN: lethal(2) giant larvae protein homolog 1 [K06094]
- LLGL2 (104393175): lethal(2) giant larvae protein homolog 2 [K06094]
- DLG1 (104392330): disks large homolog 1 isoform X1 [K12076]
- 104393380: LOW QUALITY PROTEIN: protein scribble homolog [K16175]
- PPP2CA (104387107): serine/threonine-protein phosphatase 2A catalytic subunit alpha isoform [K04382; EC 3.1.3.16]
- 104392855: serine/threonine-protein phosphatase 2A catalytic subunit beta isoform [K04382; EC 3.1.3.16]
- PPP2R2B (104385085): serine/threonine-protein phosphatase 2A 55 kDa regulatory subunit B beta isoform [K04354]
- PPP2R2A (104386399): serine/threonine-protein phosphatase 2A 55 kDa regulatory subunit B alpha isoform [K04354]
- PPP2R2D (104388665): serine/threonine-protein phosphatase 2A 55 kDa regulatory subunit B delta isoform [K04354]
- PPP2R2C (104393604): protein phosphatase 2, regulatory subunit B, gamma [K04354]
- PARD3 (104397110): partitioning defective 3 homolog [K04237]
- TIAM1 (104392425): T-lymphoma invasion and metastasis-inducing protein 1 [K05731]
- TJP1 (104385891): tight junction protein ZO-1 [K05701]
- TJAP1 (104397294): tight junction-associated protein 1 [K06105]
- DLG3 (104388314): disks large homolog 3 [K21098]
- NEDD4 (104385901): LOW QUALITY PROTEIN: E3 ubiquitin-protein ligase NEDD4 [K10591; EC 2.3.2.26]
- NEDD4L (104394096): E3 ubiquitin-protein ligase NEDD4-like isoform X1 [K13305; EC 2.3.2.26]
- CGNL1 (104385899): cingulin-like protein 1 [K21110]
- RHOA (104384869): transforming protein RhoA [K04513]
- GATA4 (104392804): transcription factor GATA-4 [K09183]
- 104391629: MARVEL domain-containing protein 3-like [K21099]
- MAP3K1 (104395629): mitogen-activated protein kinase kinase kinase 1 [K04416; EC 2.7.11.25]
- MAPK10 (104385199): mitogen-activated protein kinase 10 isoform X1 [K04440; EC 2.7.11.24]
- MAPK8 (104391113): mitogen-activated protein kinase 8 isoform X1 [K04440; EC 2.7.11.24]
- MAPK9 (104386555): mitogen-activated protein kinase 9 isoform X1 [K04440; EC 2.7.11.24]
- JUN (104385160): transcription factor AP-1 [K04448]
- 104395038: T-cell surface glycoprotein CD1b-3-like [K06448]
- CFTR (104394692): cystic fibrosis transmembrane conductance regulator [K05031; EC 5.6.1.6]
- YBX3 (104394542): Y-box-binding protein 3 [K06099]
- PCNA (104394359): proliferating cell nuclear antigen [K04802]
- CCND1 (104397465): G1/S-specific cyclin-D1 [K04503]
- ERBB2 (104385087): LOW QUALITY PROTEIN: receptor tyrosine-protein kinase erbB-2 [K05083; EC 2.7.10.1]
- RUNX1 (104391196): runt-related transcription factor 1 [K08367]
- HSPA4 (104391876): heat shock 70 kDa protein 4 [K09489]
- NHERF1 (104393261): Na(+)/H(+) exchange regulatory cofactor NHE-RF1 [K13365]
- EZR (104389549): ezrin [K08007]
- RDX (104390289): radixin [K05762]
- MSN (104387806): moesin isoform X1 [K05763]
- PRKCE (104395276): protein kinase C epsilon type [K18050; EC 2.7.11.13]
- ACTB (104385255): actin, cytoplasmic 1 isoform X1 [K05692]
- ACTL9 (104391979): actin-like protein 9 isoform X1 [K05692]
- ACTG1 (104393236): actin, cytoplasmic 2 [K05692]
- CACNA1D (104384912): voltage-dependent L-type calcium channel subunit alpha-1D [K04851]
- MAP3K5 (104395821): mitogen-activated protein kinase kinase kinase 5 [K04426; EC 2.7.11.25]
- SRC (104389754): LOW QUALITY PROTEIN: proto-oncogene tyrosine-protein kinase Src [K05704; EC 2.7.10.2]
- HCLS1 (104391088): hematopoietic lineage cell-specific protein [K06106]
- CTTN (104397468): src substrate cortactin isoform X1 [K06106]
- ACTR2 (104385066): actin-related protein 2 [K17260]
- ACTR3 (104391165): actin-related protein 3 [K18584]
- ACTR3B (104396204): actin-related protein 3B [K18584]
- ARPC1A (104385259): actin-related protein 2/3 complex subunit 1A [K05757]
- ARPC1B (104385260): actin-related protein 2/3 complex subunit 1B [K05757]
- ARPC2 (104387474): LOW QUALITY PROTEIN: actin-related protein 2/3 complex subunit 2 [K05758]
- ARPC3 (104389411): actin-related protein 2/3 complex subunit 3 [K05756]
- ARPC5 (104386140): actin-related protein 2/3 complex subunit 5 [K05754]
- WHAMM (104385946): WASP homolog-associated protein with actin, membranes and microtubules [K20479]
- PRKACB (104396726): cAMP-dependent protein kinase catalytic subunit beta isoform X1 [K04345; EC 2.7.11.11]
- ARHGEF18 (104388869): rho guanine nucleotide exchange factor 18 [K21066]
- ROCK1 (104396934): rho-associated protein kinase 1 [K04514; EC 2.7.11.39]
- ROCK2 (104395815): rho-associated protein kinase 2 [K17388; EC 2.7.11.39]
- MYL2 (104389432): myosin regulatory light chain 2, ventricular/cardiac muscle isoform [K10351]
- FRRS1L (104387753): DOMON domain-containing protein FRRS1L [K21111]
- STK11 (104386558): serine/threonine-protein kinase STK11 [K07298; EC 2.7.11.1]
- PRKAA2 (104385189): 5'-AMP-activated protein kinase catalytic subunit alpha-2 [K07198; EC 2.7.11.31]
- PRKAA1 (104398615): 5'-AMP-activated protein kinase catalytic subunit alpha-1 [K07198; EC 2.7.11.31]
- PRKAB1 (104395156): 5'-AMP-activated protein kinase subunit beta-1 isoform X1 [K07199]
- PRKAB2 (104390688): 5'-AMP-activated protein kinase subunit beta-2 isoform X1 [K07199]
- PRKAG2 (104396184): LOW QUALITY PROTEIN: 5'-AMP-activated protein kinase subunit gamma-2 [K07200]
- PRKAG3 (104387333): 5'-AMP-activated protein kinase subunit gamma-3 isoform X1 [K07200]
- MYH9 (104395990): myosin-9 isoform X1 [K10352]
- MYH10 (104398183): myosin-10 isoform X1 [K10352]
- MYH11 (104393708): myosin-11 isoform X1 [K10352]
- MYL9 (104390665): myosin regulatory light polypeptide 9 isoform X1 [K12755]
- 104396941: myosin regulatory light chain 2, smooth muscle minor isoform-like isoform X1 [K12757]
- 104396942: myosin regulatory light chain 2, smooth muscle minor isoform isoform X1 [K12757]
- IGSF5 (104391209): immunoglobulin superfamily member 5 [K06786]
- MAGI1 (104388190): LOW QUALITY PROTEIN: membrane-associated guanylate kinase, WW and PDZ domain-containing protein 1 [K05631]
- 104395873: LOW QUALITY PROTEIN: alpha-actinin-4-like [K05699]
- ACTN1 (104397677): alpha-actinin-1 isoform X1 [K05699]
- MICALL2 (104393819): MICAL-like protein 2 [K21068]
- RAB8A (104388880): ras-related protein Rab-8A [K07901]
- RAB8B (104385877): ras-related protein Rab-8B [K07902]
- RAPGEF6 (104390363): rap guanine nucleotide exchange factor 6 [K08020]
- RAP1A (104392402): ras-related protein Rap-1A [K04353]
- ITGB1 (104397060): integrin beta-1 [K05719]
- AFDN (104395575): afadin isoform X1 [K05702]
- TJP2 (104398337): tight junction protein ZO-2 isoform X1 [K06098]
- RAPGEF2 (104387210): rap guanine nucleotide exchange factor 2 [K08018]
- RAP2C (104395091): ras-related protein Rap-2c [K07839]
- 104395057: tubulin alpha-3 chain [K07374]
- 104390488: tubulin alpha-8 chain [K07374]
- TUBAL3 (104391080): tubulin alpha chain-like 3 [K07374]
- 104387340: tubulin alpha-5 chain [K07374]
- 104387341: tubulin alpha-5 chain-like [K07374]
- 104384807: tubulin alpha-8 chain-like [K07374]
- 104398074: tubulin alpha-1C chain [K07374]
- TUBA8 (104393433): tubulin alpha-8 chain [K07374]
- 104393492: tubulin alpha-4 chain-like [K07374]
